Organism: Capronia coronata CBS 617.96. Proteins placed by automatic annotation (unreviewed entries).

Sub-pathway: 3,4-dihydroxybenzoate from 3-dehydroquinate
Step 1 of 2: 3-dehydroquinate dehydratase (EC 4.2.1.10). Genes: qutE (A1O1_00144, W9Z0D6)
  3-dehydroquinate = 3-dehydroshikimate + H2O [RHEA:21096]

Pathway: 3,4-dihydroxybenzoate biosynthesis (aromatic compound metabolism) in Capronia coronata CBS 617.96.
